Tartrate degradation in Rhizobium giardinii

Class: Carbohydrate acid metabolism. Proteins placed by automatic annotation (unreviewed entries).

Sub-pathway: 2-hydroxy-3-oxosuccinate from L-tartrate
Step 1 of 1: tartrate dehydrogenase (EC 1.1.1.93); D-malate dehydrogenase (decarboxylating) (EC 1.1.1.83); tartrate decarboxylase (EC 4.1.1.73). Genes: GGD55_006188 (A0A7W8UHP9)
  (2R,3S)-tartrate + NAD(+) = 2-hydroxy-3-oxosuccinate + NADH + H(+) [RHEA:16457]
  (R)-malate + NAD(+) = pyruvate + CO2 + NADH [RHEA:18365]
  tartrate + NAD(+) = 2-hydroxy-3-oxosuccinate + NADH + H(+) [RHEA:18853]
  (2R,3R)-tartrate + H(+) = (R)-glycerate + CO2 [RHEA:13317]
  (2R,3R)-tartrate + NAD(+) = 2-hydroxy-3-oxosuccinate + NADH + H(+) [RHEA:15209]
